Phenylacetate degradation in Geodermatophilus poikilotrophus

Class: Aromatic compound metabolism. Proteins placed by automatic annotation (unreviewed entries).

Member: phenylacetate--CoA ligase (EC 6.2.1.30). Genes: SAMN04488546_1923 (A0A1I0D4D0)
  2-phenylacetate + ATP + CoA = phenylacetyl-CoA + AMP + diphosphate [RHEA:20956]
